Degradation of flavonoids - Sanguibacter keddieii
KEGG pathway ske00946
Organism: Sanguibacter keddieii (Prokaryotes > Bacteria > Actinomycetota > Sanguibacter)
Genes are placed on KEGG's reference pathway by orthology. The organism may not use every step.
Class: Metabolism > Biosynthesis of other secondary metabolites

[Reactions]
  Daidzin => Daidzein. Daidzin + H2O <=> Daidzein + beta-D-Glucose (R13051, EC 3.2.1.21). Catalysed by beta-glucosidase: Sked_02280, Sked_02260, Sked_19430, Sked_02290, Sked_03740, Sked_04360, Sked_10070, Sked_35340; beta-glucosidase: Sked_10170, Sked_08390, Sked_02700, Sked_03060.
  Genistin => Genistein. Genistin + H2O <=> Genistein + beta-D-Glucose (R13052, EC 3.2.1.21). Catalysed by beta-glucosidase: Sked_02280, Sked_02260, Sked_19430, Sked_02290, Sked_03740, Sked_04360, Sked_10070, Sked_35340; beta-glucosidase: Sked_10170, Sked_08390, Sked_02700, Sked_03060.
  Rutin => Isoquercitrin. Rutin + H2O <=> Isoquercitrin + beta-L-Rhamnose (R13063, EC 3.2.1.40). Catalysed by alpha-L-rhamnosidase: Sked_14240.
  Isoquercitrin => Quercetin. Isoquercitrin + H2O <=> Quercetin + beta-D-Glucose (R13065, EC 3.2.1.21). Catalysed by beta-glucosidase: Sked_02280, Sked_02260, Sked_19430, Sked_02290, Sked_03740, Sked_04360, Sked_10070, Sked_35340; beta-glucosidase: Sked_10170, Sked_08390, Sked_02700, Sked_03060.
  Naringin => Naringenin 7-O-beta-D-glucoside. Naringin + H2O <=> Naringenin 7-O-beta-D-glucoside + beta-L-Rhamnose (R13064, EC 3.2.1.40). Catalysed by alpha-L-rhamnosidase: Sked_14240.
  Naringenin 7-O-beta-D-glucoside => Naringenin. Naringenin 7-O-beta-D-glucoside + H2O <=> Naringenin + beta-D-Glucose (R13081, EC 3.2.1.21). Catalysed by beta-glucosidase: Sked_02280, Sked_02260, Sked_19430, Sked_02290, Sked_03740, Sked_04360, Sked_10070, Sked_35340; beta-glucosidase: Sked_10170, Sked_08390, Sked_02700, Sked_03060.
